Organism: Agromyces badenianii. Proteins placed by automatic annotation (unreviewed entries).

Sub-pathway: glycine from L-threonine
Step 2 of 2: glycine C-acetyltransferase (EC 2.3.1.29). Genes: kbl (DCE93_00560, A0A2S0WSP6)
  glycine + acetyl-CoA = (2S)-2-amino-3-oxobutanoate + CoA [RHEA:20736]

Pathway: L-threonine degradation via oxydo-reductase pathway (amino-acid degradation) in Agromyces badenianii.
